# Halomonas sp. CKK8

Carbohydrate-active enzymes of this genome, by CAZy family (locus or protein name [GenBank protein]).
Taxonomy ID: 3036127
Lineage: cellular organisms; Bacteria; Pseudomonadati; Pseudomonadota; Gammaproteobacteria; Oceanospirillales; Halomonadaceae; Halomonas; unclassified Halomonas
Glycoside Hydrolases (GH) in 16 proteins; GlycosylTransferases (GT) in 38 proteins; Polysaccharide Lyases (PL) in 3 proteins; Carbohydrate Esterases (CE) in 2 proteins; Carbohydrate-Binding Modules (CBM) in 6 proteins

GH1 (1): P8934_16960 (fragment) [WFM71060.1]
GH3 (1): P8934_08545 (NagZ) [WFM73029.1]
GH13 (2): P8934_03550 [WFM72089.1]; P8934_04190 [WFM72212.1]
GH23 (4): P8934_15240 (MltF) [WFM70742.1]; P8934_04940 [WFM72353.1]; P8934_06925 [WFM73262.1]; P8934_14940 (MltF) [WFM70684.1]
GH23+CBM50 (1): P8934_09860 [WFM69737.1]
GH103 (2): P8934_14400 [WFM70588.1]; P8934_11595 (MltB) [WFM70063.1]
GH104 (1): P8934_08105 [WFM72945.1]
GH186 (1): P8934_13250 [WFM70369.1]
GHnc (3): P8934_15260 [WFM70746.1]; P8934_06680 (MltG) [WFM72672.1]; P8934_11590 [WFM70062.1]
GT2 (8): P8934_11355 [WFM70015.1]; P8934_00055 [WFM71418.1]; P8934_11265 [WFM69998.1]; P8934_03770 [WFM72132.1]; P8934_11425 [WFM70029.1]; P8934_13255 (MdoH) [WFM70370.1]; P8934_04850 [WFM72336.1]; P8934_11395 [WFM70023.1]
GT4 (16): P8934_09145 [WFM73147.1]; P8934_02875 (SenB) [WFM71954.1]; P8934_11245 [WFM69994.1]; P8934_00065 (fragment) [WFM73327.1]; P8934_10230 [WFM69804.1]; P8934_11385 [WFM70021.1]; P8934_11220 [WFM69989.1]; P8934_05500 [WFM72455.1]; P8934_12700 [WFM70266.1]; P8934_11390 [WFM70022.1]; P8934_11250 [WFM69995.1]; P8934_10210 [WFM69800.1]; P8934_10175 [WFM69793.1]; P8934_10215 [WFM69801.1]; P8934_03095 [WFM71998.1]; P8934_13305 [WFM70378.1]
GT9 (3): P8934_00045 (WaaF) [WFM71416.1]; P8934_00060 [WFM71419.1]; P8934_00075 [WFM71421.1]
GT19 (1): P8934_15830 (LpxB) [WFM70854.1]
GT28 (1): P8934_06475 (MurG) [WFM72633.1]
GT30 (1): P8934_00085 (WaaA) [WFM71423.1]
GT32 (1): P8934_17580 (fragment) [WFM71174.1]
GT51 (2): P8934_15660 [WFM70820.1]; P8934_14115 (MtgA) [WFM70532.1]
GT81 (1): P8934_04065 [WFM72187.1]
GT119 (2): P8934_11600 (RodA) [WFM70064.1]; P8934_06470 (FtsW) [WFM72632.1]
GTnc (2): P8934_11240 [WFM69993.1]; P8934_11255 [WFM69996.1]
PL5 (1): P8934_04835 [WFM72333.1]
PL14 (1): P8934_04840 [WFM72334.1]
PLnc (1): P8934_10225 [WFM69803.1]
CE4 (1): P8934_03335 (PuuE) [WFM72046.1]
CE11 (1): P8934_06505 (LpxC) [WFM72638.1]
CBM2 (1): P8934_12720 [WFM70270.1]
CBM50 (3): P8934_04785 [WFM72323.1]; P8934_02015 [WFM71788.1]; P8934_03975 [WFM72169.1]
CBM50+CBM50 (1): P8934_09150 [WFM73148.1]